Gut microbiome atlas model msp_0061: Ascorbate and aldarate metabolism
Organism: Bacteroides congonensis (metagenomic species pangenome msp_0061)
5 reactions.
The model file names no subsystems; reactions are grouped by the subsystem or pathway that their identifiers have in BiGG, VMH, KEGG or MetaCyc, so a group may be only a fragment of its pathway.

1. L-Gulono-1,4-lactone lactonohydrolase (rxn02100), EC 3.1.1.17, 3.1.1.25
   H2O + L-Gulonolactone => H+ + Gulonate  (cytosol)

2. L-Dehydroascorbate lactonohydrolase (rxn03275), EC 3.1.1.17
   H2O + Dehydroascorbate => H+ + 2,3-Dioxo-L-gulonate  (cytosol)

3. rxn07489, EC 3.1.3.-
   H2O + L-Galactose 1-phosphate => Phosphate + H+ + L-Galactose  (cytosol)

4. rxn07490, EC 1.1.1.122
   NAD + L-Galactose <=> NADH + H+ + L-Galactono-1,4-lactone  (cytosol)

5. L-ascorbate 6-phosphate lactonase (rxn07492), EC 3.1.1.-
   H2O + L-Ascorbate 6-phosphate => 3-keto-L-gulonate-6-phosphate  (cytosol)